A KEGG organism pathway
Organism: Dermacoccus abyssi (Prokaryotes > Bacteria > Actinomycetota > Dermacoccus)
Projected from a reference pathway through KEGG orthologs, so not all of it need apply to this organism.

[Reactions]
  Dolichyl phosphate D-mannose + [Protein]-L-serine <=> Dolichyl phosphate + G13027 (R07620, EC 2.4.1.109). Catalysed by dolichyl-phosphate-mannose-protein mannosyltransferase: FV141_10565.

Name of this pathway: Other types of O-glycan biosynthesis - Dermacoccus abyssi
KEGG pathway day00514
Class: Metabolism > Glycan biosynthesis and metabolism
